Riboflavin biosynthesis in Oceanobacillus halophilus

Class: Cofactor biosynthesis. Proteins placed by automatic annotation (unreviewed entries).

Sub-pathway: 2-hydroxy-3-oxobutyl phosphate from D-ribulose 5-phosphate
Step 1 of 1: 3,4-dihydroxy-2-butanone-4-phosphate synthase (EC 4.1.99.12). Genes: ribB (D8M06_13925, A0A494ZXW6)
  D-ribulose 5-phosphate = (2S)-2-hydroxy-3-oxobutyl phosphate + formate + H(+) [RHEA:18457]

Sub-pathway: 5-amino-6-(D-ribitylamino)uracil from GTP
Step 1 of 4: GTP cyclohydrolase II (EC 3.5.4.25). Genes: D8M06_19520 (A0A494ZS30)
  GTP + 4 H2O = 2,5-diamino-6-hydroxy-4-(5-phosphoribosylamino)-pyrimidine + formate + 2 phosphate + 3 H(+) [RHEA:23704]
Step 2 of 4: diaminohydroxyphosphoribosylaminopyrimidine deaminase (EC 3.5.4.26); 5-amino-6-(5-phosphoribosylamino)uracil reductase (EC 1.1.1.193). Genes: ribD (D8M06_19515, A0A494ZQN0)
  2,5-diamino-6-hydroxy-4-(5-phosphoribosylamino)-pyrimidine + H2O + H(+) = 5-amino-6-(5-phospho-D-ribosylamino)uracil + NH4(+) [RHEA:21868]
  5-amino-6-(5-phospho-D-ribitylamino)uracil + NADP(+) = 5-amino-6-(5-phospho-D-ribosylamino)uracil + NADPH + H(+) [RHEA:17845]

Sub-pathway: riboflavin from 2-hydroxy-3-oxobutyl phosphate and 5-amino-6-(D-ribitylamino)uracil
Step 1 of 2: 6,7-dimethyl-8-ribityllumazine synthase (EC 2.5.1.78). Genes: ribH (D8M06_13930, A0A494ZZ27)
  (2S)-2-hydroxy-3-oxobutyl phosphate + 5-amino-6-(D-ribitylamino)uracil = 6,7-dimethyl-8-(1-D-ribityl)lumazine + phosphate + 2 H2O + H(+) [RHEA:26152]
